MapMan bin: Carbohydrate metabolism > sucrose metabolism > regulation of sucrose/starch partitioning
Species: Utricularia gibba
Database: MapMan bin assignment (PLAZA 5.0)
Identifier: 3.1.5
Parent bin: Carbohydrate metabolism > sucrose metabolism
Child terms with annotated genes: Carbohydrate metabolism > sucrose metabolism > regulation of sucrose/starch partitioning > bifunctional 6-phosphofructo-2-kinase and fructose-2,6-bisphosphatase (1)

Carbohydrate metabolism > sucrose metabolism > regulation of sucrose/starch partitioning > bifunctional 6-phosphofructo-2-kinase and fructose-2,6-bisphosphatase (1):
- unitig_60.g25552
